Protein homeostasis > ubiquitin-proteasome system > membrane-associated protein degradation > lipid droplet-associated protein degradation (LDAD) > substrate-to-CDC48 bridging factor (PUX10)
Triticum dicoccoides, MapMan bin assignment (PLAZA 5.0)

Identifier: 19.2.4.4.1
Parent bin: Protein homeostasis > ubiquitin-proteasome system > membrane-associated protein degradation > lipid droplet-associated protein degradation (LDAD)

Genes assigned to this bin (2):
- LOC119271917 (plant UBX domain-containing protein 10-like)
- LOC119336285 (plant UBX domain-containing protein 10-like)
